Protein translocation > endoplasmic reticulum > co-translational insertion system > Sec61 subcomplex > subunit gamma
Digitaria exilis, MapMan bin assignment (PLAZA 5.0)

Identifier: 23.3.1.3.3
Parent bin: Protein translocation > endoplasmic reticulum > co-translational insertion system > Sec61 subcomplex

Genes assigned to this bin (3):
- Dexi1A01G0006310
- Dexi1B01G0006030
- Dexi4A01G0019460
